EMBL GEMs Acidovorax konjaci DSM 7481: Nucleotides and nucleic acids
Organism: Acidovorax konjaci DSM 7481
7 reactions and 2 genes.
The model file names no subsystems; reactions are grouped by the subsystem or pathway that their identifiers have in BiGG, VMH, KEGG or MetaCyc, so a group may be only a fragment of its pathway.

reaction | equation | compartment | EC | gene rule | PMID
3  nucleotidase  3  AMP | H2O + 3'-AMP -> Adenosine + Phosphate | cytosol | 3.1.3.6 | WP_092950020.1 | -
3  nucleotidase  3  UMP | H2O + 3'-UMP -> Phosphate + Uridine | cytosol | 3.1.3.6 | WP_092950020.1 | -
3  nucleotidase  3  cMP | H2O + 3'-cmp -> Cytidine + Phosphate | cytosol | 3.1.3.6 | WP_092950020.1 | -
3  nucleotidase  guanosine 3  phosphate | H2O + 3'-GMP -> Guanosine + Phosphate | cytosol | 3.1.3.6 | WP_092950020.1 | -
Deoxycytidine kinase | ATP + Deoxycytidine -> ADP + DCMP + H+ | cytosol | 2.7.1.145, 2.7.1.213, 2.7.1.74 | - | -
Deoxyinosine kinase | ATP + Deoxyinosine -> ADP + DIMP | cytosol | - | - | -
Uricase | 2 H2O + O2 + Urate -> Allantoin + CO2 + Hydrogen peroxide | cytosol | 1.7.3.3 | WP_092948894.1 | -